A KEGG organism pathway
Organism: Granulicatella adiacens (Prokaryotes > Bacteria > Bacilli > Granulicatella)
Projected from a reference pathway through KEGG orthologs, so not all of it need apply to this organism.
Only part of this genome's gene assignments is listed here.

[Genes]
* ligA (K8O88_03815): NAD-dependent DNA ligase LigA [K01972; EC 6.5.1.2]
* K8O88_08920: DNA polymerase III subunit alpha [K02337; EC 2.7.7.7]
* dnaN (K8O88_04860): DNA polymerase III subunit beta [K02338; EC 2.7.7.7]
* holA (K8O88_02680): DNA polymerase III subunit delta [K02340; EC 2.7.7.7]
* holB (K8O88_02410): DNA polymerase III subunit delta' [K02341; EC 2.7.7.7]
* dnaX (K8O88_05810): DNA polymerase III subunit gamma/tau [K02343; EC 2.7.7.7]
* mutS (K8O88_01040): DNA mismatch repair protein MutS [K03555]
* mutL (K8O88_01035): DNA mismatch repair protein MutL [K03572]
* xseA (K8O88_00530): exodeoxyribonuclease VII large subunit [K03601; EC 3.1.11.6]
* xseB (K8O88_00525): exodeoxyribonuclease VII small subunit [K03602; EC 3.1.11.6]
* pcrA (K8O88_03820): DNA helicase PcrA [K03657; EC 5.6.2.4]
* K8O88_05805: AAA family ATPase [K03657; EC 5.6.2.4]
* K8O88_09420: PolC-type DNA polymerase III [K03763; EC 2.7.7.7]
* K8O88_04270: DNA adenine methylase [K06223; EC 2.1.1.72]
* recJ (K8O88_09230): single-stranded-DNA-specific exonuclease [K07462; EC 3.1.-.-]

The pathway described above: Mismatch repair - Granulicatella adiacens
KEGG pathway gad03430
Class: Genetic Information Processing > Replication and repair
